EMBL GEMs Halorhodospira halophila SL1, a genome-scale metabolic model of Halorhodospira halophila SL1: subsystems with one or two reactions
The model file names no subsystems; reactions are grouped by the subsystem or pathway that their identifiers have in BiGG, VMH, KEGG or MetaCyc, so a group may be only a fragment of its pathway.

Aromatic Compounds Degradation, B Ketoadipate pathway
1. 3-oxoadipate CoA-transferase, EC 2.8.3.6
   Succinyl-CoA + 3-Oxoadipate => 3-Oxoadipyl-CoA + Succinate  (cytosol)

Benzoate degradation
1. 3-oxoadipyl-CoA thiolase, EC 2.3.1.174
   CoA + 3-Oxoadipyl-CoA => Acetyl-CoA + Succinyl-CoA  (cytosol)
   Genes: WP_011814471.1

Aminosugars metabolism
1. Phosphoacetylglucosamine mutase, EC 5.4.2.3
   N-Acetyl-D-glucosamine 6-phosphate <=> N-Acetyl-D-glucosamine 1-phosphate  (cytosol)

Propanoate metabolism
1. Acetyl-CoA synthase (propionate), EC 6.2.1.17
   ATP + CoA + Propionate (n-C3:0) => AMP + Propanoyl-CoA + Diphosphate  (cytosol)
   Genes: WP_011812830.1 or WP_011812997.1

Nucleotides and nucleic acids
1. Deoxycytidine kinase, EC 2.7.1.145, 2.7.1.213, 2.7.1.74
   ATP + Deoxycytidine => ADP + DCMP + H+  (cytosol)

Purine synthesis
1. Adenosine kinase
   Adenosine + GTP => AMP + GDP + H+  (cytosol)
   Genes: WP_011813993.1
2. Adenosine kinase
   Adenosine + DGTP => AMP + DGDP + H+  (cytosol)
   Genes: WP_011813993.1

Thiamine metabolism
1. 4 amino 5 hydroxymethyl 2 methylpyrimidine synthetase
   5-amino-1-(5-phospho-D-ribosyl)imidazole + 2 H+ => 4-Amino-5-hydroxymethyl-2-methylpyrimidine + Glycolaldehyde + Phosphate  (cytosol)
   Genes: WP_011814066.1
2. Thiaminase, EC 3.5.99.2
   H2O + Thiamin => 4-Amino-5-hydroxymethyl-2-methylpyrimidine + 4-Methyl-5-(2-hydroxyethyl)-thiazole + H+  (cytosol)

Coenzymes and prosthetic groups
1. 4 amino 5 hydroxymethyl 2 methylpyrimidine synthetase
   5-amino-1-(5-phospho-D-ribosyl)imidazole + H2O => 4-Amino-5-hydroxymethyl-2-methylpyrimidine + Glycolaldehyde + 0.5 O2 + Phosphate  (cytosol)
   Genes: WP_011814066.1

Purine metabolism (De novo)
1. Phosphoribosylaminoimidazole carboxylase  ATP dependent
   5-amino-1-(5-phospho-D-ribosyl)imidazole + ATP + CO2 + H2O => 5-amino-1-(5-phospho-D-ribosyl)imidazole-4-carboxylate + ADP + 2 H+ + Phosphate  (cytosol)
   Genes: WP_011814856.1 and WP_081432224.1

IMP Biosynthesis
1. Phosphoribosylaminoimidazole carboxylase, EC 4.1.1.21
   5-amino-1-(5-phospho-D-ribosyl)imidazole + CO2 <=> 5-amino-1-(5-phospho-D-ribosyl)imidazole-4-carboxylate + H+  (cytosol)
   Genes: WP_011814856.1 and WP_081432224.1

Stickland Reaction
1. D-alanine transaminase, EC 2.6.1.21
   2-Oxoglutarate + D-Alanine <=> D-Glutamate + Pyruvate  (cytosol)
   Genes: WP_011813812.1

Glycerolipid metabolism
1. Alcohol dehydrogenase  glycerol  NADP, EC 1.1.1.72
   D-Glyceraldehyde + H+ + NADPH => Glycerol + NADP+  (cytosol)
   Genes: WP_011815070.1

1 2 Propanediol Catabolism
1. Alcohol dehydrogenase Propanal, EC 1.1.1.202
   H+ + NADH + Propanal <=> NAD+ + 1-Propanol  (cytosol)
   Genes: WP_011812957.1

Redox Metabolism
1. Aldehyde dehydrogenase  formaldehyde  NAD, EC 1.2.1.46
   Formaldehyde + H2O + NAD+ => Formate + 2 H+ + NADH  (cytosol)
   Genes: WP_011814397.1

Tryptophan metabolism
1. Aldehyde dehydrogenase (indole-3-acetaldehyde, NAD), EC 1.2.1.3
   H2O + NAD+ + Indole 3 acetaldehyde => 2 H+ + NADH + Indole 3 acetate  (cytosol)
2. Tryptophan transaminase, EC 2.6.1.27
   2-Oxoglutarate + L-Tryptophan <=> L-Glutamate + Indolepyruvate  (cytosol)
   Genes: WP_011814759.1

beta-Alanine metabolism
1. B alanine pyruvate aminotransferase, EC 2.6.1.18
   Beta-Alanine + Pyruvate <=> L-Alanine + Malonate semialdehyde  (cytosol)

Sulfur metabolism
1. Adenosine 5'-phosphosulfate reductase;, EC 1.8.4.10
   Adenosine 5'-phosphosulfate + Reduced thioredoxin => AMP + 2 H+ + Sulfite + Oxidized thioredoxin  (cytosol)
   Genes: WP_011814563.1
2. Sulfite reductase (cytochrome) periplasmic
   8 H+ + Sulfite + 6 Periplasmic cytochromes c type - reduced => 3 H2O + Hydrogen sulfide + 6 Periplasmic cytochromes c type oxidized  (periplasm)
   Genes: WP_011814163.1

Alternate Carbon and Nitrogen source, Amines and Polyamines Metabolism
1. Betaine-aldehyde dehydrogenase, EC 1.2.1.8
   Betaine aldehyde + H2O + NADP+ => Glycine betaine + 2 H+ + NADPH  (cytosol)

Other Amino Acid Metabolism
1. Choline dehydrogenase, EC 1.1.1.1
   Choline + NAD+ => Betaine aldehyde + H+ + NADH  (cytosol)
   Genes: WP_011812957.1
2. G glutamyltransferase, EC 2.3.2.2
   L-Alanine + Reduced glutathione => Cys-Gly + 5 L Glutamyl L alanine  (cytosol)

Pyrimidine metabolism
1. DCTP deaminase, EC 3.5.4.13
   CTP + H+ + H2O => Ammonium + UTP  (cytosol)
   Genes: WP_011813518.1

Riboflavin metabolism
1. GTP cyclohydrolase II
   GTP + 3 H2O => Formate + 2 H+ + Diphosphate + 2 5 Diamino 6 hydroxy 4 5 phosphoribosylamino pyrimidine  (cytosol)
   Genes: WP_011813697.1
2. Diaminohydroxyphosphoribosylaminopyrimidine deaminase
   H+ + H2O + 2 5 Diamino 6 hydroxy 4 5 phosphoribosylamino pyrimidine => 5-Amino-6-(5'-phosphoribosylamino)uracil + Ammonium  (cytosol)
   Genes: WP_011813699.1

Fatty Acid Degradation
1. Fatty acid  CoA ligase  tetradecanoate
   ATP + CoA + Tetradecanoate (n-C14:0) => AMP + Diphosphate + Tetradecanoyl-CoA (n-C14:0CoA)  (cytosol)
   Genes: WP_011812952.1

Fructose and mannose metabolism
1. D Fructose 1 phosphate D glyceraldehyde 3 phosphate lyase, EC 4.1.2.13
   D-Fructose 1-phosphate <=> Dihydroxyacetone phosphate + D-Glyceraldehyde  (cytosol)
2. Mannose 1 phosphate guanylyltransferase, EC 2.7.7.13
   GTP + H+ + D-Mannose 1-phosphate => GDP-D-mannose + Diphosphate  (cytosol)
   Genes: WP_011813817.1

Energy Metabolism
1. Quinon:iron(III) oxidoreductase
   2 Fe3+ [extracellular space] + Ubiquinol [cytosol] => 2 Fe2+ [extracellular space] + 2 H+ [extracellular space] + Ubiquinone [cytosol]
2. NADH dehydrogenase
   3 H+ [cytosol] + NADH [cytosol] + Ubiquinone [cytosol] => NAD+ [cytosol] + 2 H+ [extracellular space] + Ubiquinol [cytosol]
   Genes: WP_011813612.1

Membrane Metabolism
1. GGLUCT2
   5 L Glutamyl L alanine => L-Alanine + 5-Oxoproline  (cytosol)

Galactose metabolism
1. Beta-glucuronidase (tryptophanyl)
   H2O + Tryptophanyl-beta-D-glucuronide => D-Glucuronate + H+ + L-Tryptophan  (cytosol)
2. Glucuronosyltransferase (tryptophanyl)
   L-Tryptophan + UDP-D-glucuronate <=> UDP + Tryptophanyl-beta-D-glucuronide  (cytosol)

Glyoxylate and dicarboxylate metabolism
1. Glycolate oxidase, EC 1.1.3.15
   Glycolate + O2 => Glyoxylate + Hydrogen peroxide  (cytosol)
   Genes: WP_011812871.1 or (WP_011813038.1 and WP_011813039.1 and WP_011813040.1)

Calvin cycle/Pentose phosphate pathway
1. Glyoxalase I; Ni-dependent, EC 4.4.1.5
   (R)-S-Lactoylglutathione <=> Reduced glutathione + Methylglyoxal  (cytosol)
   Genes: WP_011812969.1
2. Phosphoribulokinase, EC 2.7.1.19
   ATP + D-Ribulose 5-phosphate => ADP + H+ + D-Ribulose 1,5-bisphosphate  (cytosol)

Nitrite metabolism
1. Hydroxylamine reductase, EC 1.7.99.1
   2 H+ + NADH + Hydroxylamine => H2O + NAD+ + Ammonium  (cytosol)
   Genes: WP_011815008.1

Butanoate metabolism
1. HCO3 equilibration reaction, EC 4.2.1.1
   CO2 + H2O <=> H+ + Bicarbonate  (cytosol)
   Genes: WP_041595132.1 (can also be spontaneous)

Tyrosine metabolism
1. 2-hydroxyhepta-2,4-diene-1,7-dioate isomerase
   2-Hydroxyhepta-2-4-dienedioate <=> 2-Oxohept-3-ene-1,7-dioate  (cytosol)
   Genes: WP_011814234.1

Channel-type facilitator
1. Potassium transport out via proton antiport
   Potassium [cytosol] + H+ [extracellular space] => H+ [cytosol] + Potassium [extracellular space]
   Genes: WP_011814816.1 or WP_011814818.1 or WP_011814819.1 or WP_011814820.1 or WP_011814821.1 or WP_041595645.1

Anaplerotic Pathway
1. Lactate dehydrogenase
   Menaquinol 8 + 2 Pyruvate + Dihydrolipoyl carrier protein LarG <=> 2 D-Lactate + Menaquinone 8 + Lipoyl carrier protein LarG  (cytosol)

Glycine, serine and threonine metabolism
1. Dihydrolipoamide dehydrogenase
   NAD+ + Dihydrolipoyl carrier protein LarG => H+ + NADH + Lipoyl carrier protein LarG  (cytosol)
2. SER AL, EC 4.3.1.19
   L-Serine => H+ + Pyruvate + Ammonia  (cytosol)
   Genes: WP_011813975.1

Starch and sucrose metabolism
1. Alpha glucosidase, EC 3.2.1.20
   H2O + Maltose => 2 D-Glucose  (cytosol)
   Genes: WP_011813907.1

Nucleotide Metabolism
1. 5-Methylcytosine aminohydrolase, EC 3.5.4.1
   H+ + H2O + 5-Methylcytosine <=> Ammonium + Thymine  (cytosol)
   Genes: WP_011814466.1

Polyprenyl Metabolism
1. 2C-methyl-D-erythritol 2,4 cyclodiphosphate dehydratase
   2-C-methyl-D-erythritol 2,4-cyclodiphosphate + H+ => 1-hydroxy-2-methyl-2-(E)-butenyl 4-diphosphate + H2O  (cytosol)
   Genes: WP_011812949.1

Inositol phosphate metabolism
1. Myo Inositol 1 phosphate synthase, EC 5.5.1.4
   D-Glucose 6-phosphate => 1D-myo-Inositol 1-phosphate  (cytosol)

Nicotinate and nicotinamide metabolism
1. NAPRTase, EC 2.4.2.11
   H+ + Nicotinate + 5-Phospho-alpha-D-ribose 1-diphosphate => Nicotinate D-ribonucleotide + Diphosphate  (cytosol)
   Genes: WP_011814566.1

Other
1. Ammomnium proton dissociation
   H+ + Ammonia <=> Ammonium  (cytosol)
   Genes: none (spontaneous)

Biomass and maintenance functions
1. Nucleoside-triphosphatase (ATP), EC 3.6.4.9
   ATP + H2O => ADP + H+ + Phosphate  (cytosol)
   Genes: WP_011812962.1 or WP_011814556.1
2. ATP maintenance requirement, EC 3.6.1.15, 3.6.1.3, 3.6.1.5
   ATP + H2O => ADP + H+ + Phosphate  (cytosol)
   Genes: none (spontaneous)

Nitrate Reduction Pathway
1. Nitrite Reductase (hydroxylamine forming)
   5 H+ + Nitrite + 2 Ferredoxin (reduced form 4:2) => H2O + 2 Ferredoxin (oxidized form 4:2) + Hydroxylamine  (cytosol)

Glutathione metabolism
1. 5-Oxoproline amidohydrolase (ATP-hydrolysing) (ir), EC 3.5.2.9
   ATP + 2 H2O + 5-Oxoproline => ADP + L-Glutamate + H+ + Phosphate  (cytosol)
   Genes: WP_011813539.1

Gluconeogenesis
1. Pyruvate dehydrogenase (lipoamide), EC 1.2.4.1
   H+ + Pyruvate + Lipoamide => CO2 + S-Acetyldihydrolipoamide  (cytosol)
   Genes: WP_011813836.1
2. Pyruvate dehydrogenase (dihydrolipoamide) reversible, EC 2.3.1.12
   CoA + S-Acetyldihydrolipoamide <=> Acetyl-CoA + Dihydrolipoamide  (cytosol)
   Genes: WP_011813835.1

Respiration
1. Polyphosphate kinase
   ATP + Diphosphate => ADP + Inorganic triphosphate  (cytosol)
   Genes: WP_011813031.1 or WP_011814659.1
2. Polyphosphate kinase
   ATP + Phosphate => ADP + Diphosphate  (cytosol)
   Genes: WP_011814659.1

Carbon fixation
1. Ribulose-bisphosphate carboxylase, EC 4.1.1.39
   O2 + D-Ribulose 1,5-bisphosphate => 2-Phosphoglycolate + 3-Phospho-D-glycerate + 2 H+  (cytosol)
   Genes: WP_011813844.1 and WP_011813845.1

Nucleotides
1. Sulfate adenylyltransferase, EC 2.7.7.4
   ATP + H+ + Sulfate => Adenosine 5'-phosphosulfate + Diphosphate  (cytosol)
   Genes: WP_011815139.1 and WP_041595708.1

Alanine, aspartate and glutamate metabolism
1. Serine-pyruvate aminotransferase, EC 2.6.1.51
   Pyruvate + L-Serine <=> L-Alanine + Hydroxypyruvate  (cytosol)

Oxidoreduction of electron transfer metabolites
1. Succinyl-coA reductase (NADPH), EC 1.2.1.76
   H+ + NADPH + Succinyl-CoA <=> CoA + NADP+ + Succinic semialdehyde  (cytosol)
   Genes: WP_011814762.1

SUCC transport
1. Succinate transport via ABC system
   ATP [cytosol] + H2O [cytosol] + Succinate [extracellular space] => ADP [cytosol] + H+ [cytosol] + Phosphate [cytosol] + Succinate [cytosol]
   Genes: WP_011813259.1

FUM transport
1. Succinate:fumarate antiporter
   Succinate [cytosol] + Fumarate [extracellular space] <=> Fumarate [cytosol] + Succinate [extracellular space]

Phosphate and sulfur
1. Sulfite reductase  NADPH2, EC 1.8.1.2
   4 H+ + 3 NADPH + Sulfite => 3 H2O + Hydrogen sulfide + 3 NADP+  (cytosol)
   Genes: WP_011813004.1

Cofactor and Prosthetic Group Metabolism
1. Hydrogen peroxide reductase (thioredoxin), EC 1.11.1.16
   Hydrogen peroxide + Reduced thioredoxin => 2 H2O + Oxidized thioredoxin  (cytosol)
   Genes: (WP_011812918.1 and WP_011813742.1) or (WP_011812918.1 and WP_011814842.1)